EMBL GEMs Deinococcus gobiensis I 0: Histidine metabolism
Organism: Deinococcus gobiensis I 0
14 reactions and 15 genes.
The model file names no subsystems; reactions are grouped by the subsystem or pathway that their identifiers have in BiGG, VMH, KEGG or MetaCyc, so a group may be only a fragment of its pathway.

1. Allantoate amidinohydrolase  reversible (ALLTAHr), EC 3.5.3.4
   Allantoate + H2O <-> (-)-Ureidoglycolate + Urea  (cytosol)
   Genes: WP_014684043.1

2. 1-(5-phosphoribosyl)-5-[(5-phosphoribosylamino)methylideneamino)imidazole-4-carboxamide isomerase (PRMICI), EC 5.3.1.16
   1-(5-Phosphoribosyl)-5-[(5-phosphoribosylamino)methylideneamino]imidazole-4-carboxamide <-> 5-[(5-phospho-1-deoxyribulos-1-ylamino)methylideneamino]-1-(5-phosphoribosyl)imidazole-4-carboxamide  (cytosol)
   Genes: WP_043802350.1

3. Imidazole-glycerol-3-phosphate synthase (IG3PS), EC 4.1.3.-
   L-Glutamine + 5-[(5-phospho-1-deoxyribulos-1-ylamino)methylideneamino]-1-(5-phosphoribosyl)imidazole-4-carboxamide -> 5-Amino-1-(5-Phospho-D-ribosyl)imidazole-4-carboxamide + D-erythro-1-(Imidazol-4-yl)glycerol 3-phosphate + L-Glutamate + H+  (cytosol)
   Genes: WP_085961041.1 or (WP_014685453.1 and WP_085961041.1)

4. Imidazoleglycerol-phosphate dehydratase (IGPDH), EC 4.2.1.19
   D-erythro-1-(Imidazol-4-yl)glycerol 3-phosphate -> H2O + 3-(Imidazol-4-yl)-2-oxopropyl phosphate  (cytosol)
   Genes: WP_014685455.1

5. Histidinol-phosphate transaminase (HSTPT), EC 2.6.1.9
   L-Glutamate + 3-(Imidazol-4-yl)-2-oxopropyl phosphate -> 2-Oxoglutarate + L-Histidinol phosphate  (cytosol)
   Genes: WP_085961153.1

6. Histidinol-phosphatase (HISTP), EC 3.1.3.15
   H2O + L-Histidinol phosphate -> L-Histidinol + Phosphate  (cytosol)
   Genes: WP_043800508.1 or WP_083847240.1

7. Histidinol dehydrogenase (HISTD), EC 1.1.1.23
   H2O + L-Histidinol + 2 Nicotinamide adenine dinucleotide -> 3 H+ + L-Histidine + 2 Nicotinamide adenine dinucleotide - reduced  (cytosol)
   Genes: WP_014684349.1

8. Histidase r (HISDr), EC 4.3.1.3
   L-Histidine -> Ammonium + Urocanate  (cytosol)
   Genes: WP_014684067.1

9. Urocanase (URCN), EC 4.2.1.49
   H2O + Urocanate -> 4-Imidazolone-5-propanoate  (cytosol)
   Genes: WP_043800848.1

10. Imidazolonepropionase (IZPN), EC 3.5.2.7
   H2O + 4-Imidazolone-5-propanoate -> H+ + N-Formimidoyl-L-glutamate  (cytosol)
   Genes: WP_043800855.1

11. Formimidoylglutamase (FGLU), EC 3.5.3.8
   H+ + H2O + N-Formimidoyl-L-glutamate -> L-Glutamate + Formamide  (cytosol)

12. Phosphoribosylpyrophosphate synthetase (PRPPS), EC 2.7.6.1
   ATP + Alpha-D-Ribose 5-phosphate <-> AMP + H+ + 5-Phospho-alpha-D-ribose 1-diphosphate  (cytosol)
   Genes: WP_043802942.1

13. ATP phosphoribosyltransferase (ATPPRT), EC 2.4.2.17
   ATP + 5-Phospho-alpha-D-ribose 1-diphosphate -> Diphosphate + 1-(5-Phosphoribosyl)-ATP  (cytosol)
   Genes: WP_014685037.1

14. Phosphoribosyl-ATP pyrophosphatase (PRATPP), EC 3.6.1.31
   H2O + 1-(5-Phosphoribosyl)-ATP -> H+ + Diphosphate + 1-(5-Phosphoribosyl)-AMP  (cytosol)
   Genes: WP_043801236.1

Genes: WP_014684043.1, WP_014685037.1, WP_014684067.1, WP_014684349.1, WP_043800508.1, WP_083847240.1, WP_085961153.1, WP_085961041.1, WP_014685453.1, WP_014685455.1, WP_043800855.1, WP_043801236.1, WP_043802350.1, WP_043802942.1, WP_043800848.1